Organism: Helicobacter acinonychis str. Sheeba. Proteins placed by automatic annotation (unreviewed entries).

Member: UDP-3-O-(3-hydroxymyristoyl)glucosamine N-acyltransferase (EC 2.3.1.191). Genes: lpxD (Hac_0381, Q17YQ8)
  a UDP-3-O-[(3R)-3-hydroxyacyl]-alpha-D-glucosamine + a (3R)-hydroxyacyl-[ACP] = a UDP-2-N,3-O-bis[(3R)-3-hydroxyacyl]-alpha-D-glucosamine + holo-[ACP] + H(+) [RHEA:53836]

Pathway: LPS lipid A biosynthesis (bacterial outer membrane biogenesis) in Helicobacter acinonychis str. Sheeba.
